Pathway: Phosphonate and phosphinate metabolism - Pseudomonas amygdali
KEGG pathway pamg00440
Organism: Pseudomonas amygdali (Prokaryotes > Bacteria > other Gammaproteobacteria > Pseudomonas)
Genes are placed on KEGG's reference pathway by orthology. The organism may not use every step.
Class: Metabolism > Metabolism of other amino acids

Natural products containing carbon-phosphorous bonds, so-called C-P compounds, are derivatives of phosphonate and phosphinate with substitution of alkyl group for hydrogen of phosphorus-hydrogen bonds. C-P compounds have been found in many organisms, but only protists and bacteria, mostly Actinobacteria, have biosynthetic capacity. A common reaction in the biosynthetic pathway is C-P bond forming reaction from phosphoenolpyruvate (PEP) to phosphonopyruvate (PnPy) catalyzed by PEP phosphomutase. 2-Aminoethylphosphonate (AEP) is the most abundant C-P compound in the natural world. AEP derivatives include phosphonoprotein, phosphonoglycan, and phosphonolipid. Other known C-P compounds are bioactive substances used in medicine (antibiotics) and agriculture (herbicide) such as fosfomycin, FR-33289, rhizocticin, and bialaphos.

Reactions:
* Methylphosphonate => alpha-D-Ribose 1-methylphosphonate 5-triphosphate. ATP + Methylphosphonate <=> alpha-D-Ribose 1-methylphosphonate 5-triphosphate + Adenine (R10185, EC 2.7.8.37). Catalysed by alpha-D-ribose 1-methylphosphonate 5-triphosphate synthase subunit PhnL: phnL (BKM19_014090); alpha-D-ribose 1-methylphosphonate 5-triphosphate synthase subunit PhnI: BKM19_014075; alpha-D-ribose 1-methylphosphonate 5-triphosphate synthase subunit PhnH: BKM19_014070; alpha-D-ribose 1-methylphosphonate 5-triphosphate synthase subunit PhnG: phnG (BKM19_014065).
* alpha-D-Ribose 1-methylphosphonate 5-triphosphate => alpha-D-Ribose 1-methylphosphonate 5-phosphate. alpha-D-Ribose 1-methylphosphonate 5-triphosphate + H2O <=> alpha-D-Ribose 1-methylphosphonate 5-phosphate + Diphosphate (R10186, EC 3.6.1.63). Catalysed by alpha-D-ribose 1-methylphosphonate 5-triphosphate diphosphatase: BKM19_014095.
* alpha-D-Ribose 1-methylphosphonate 5-phosphate => Methane + alpha-D-Ribose 1,2-cyclic phosphate 5-phosphate. alpha-D-Ribose 1-methylphosphonate 5-phosphate + S-Adenosyl-L-methionine + Reduced acceptor <=> alpha-D-Ribose 1,2-cyclic phosphate 5-phosphate + Methane + L-Methionine + 5'-Deoxyadenosine + Acceptor (R10204, EC 4.7.1.1). Catalysed by alpha-D-ribose 1-methylphosphonate 5-phosphate C-P lyase: BKM19_014080.
* alpha-D-Ribose 1,2-cyclic phosphate 5-phosphate => D-Ribose 1,5-bisphosphate. alpha-D-Ribose 1,2-cyclic phosphate 5-phosphate + H2O <=> D-Ribose 1,5-bisphosphate (R10205, EC 3.1.4.55). Catalysed by phosphoribosyl 1,2-cyclic phosphate phosphodiesterase: phnP (BKM19_014105).
